Target: AJUBA
Organism: Homo sapiens
Evidence: text mining, prediction, high-throughput screens or automatic expansion of pathway diagrams; not curated as such by hand
Identifier: Q96IF1
Protein name: LIM domain-containing protein ajuba

Text-mined or predicted regulation:
- Transcription factors without a cited paper, each regulates transcription of AJUBA: ATF3, BHLHE40, EP300, ESRRA, FOSL2, FOXA1, FOXA2, HSF1, IRF3, JUN, JUND, MAFF, MAFK, MYC, NR3C1, NRF1, PPARGC1A, RAD21, RXRA, SIN3A, SP1, SREBF1, SREBF2, TAF1, TCF12, TCF4, ZNF274 [ENCODE-proximal]; ATF4, CUX1, ETV4, HBP1, HHEX, MBD3, PAX6, SOX13, ZHX2 [ReMap, DoRothEA confidence D]; CEBPA, EGR1, ESR1, ETS1, STAT1, TFAP2C [PAZAR, DoRothEA confidence D]; CTCF, HNF4A [ENCODE-proximal, PAZAR, DoRothEA confidence D]; HNF4G [ENCODE-proximal, ReMap, DoRothEA confidence D]; TEAD2 [JASPAR, ReMap, DoRothEA confidence C]